Aromatic Compounds Degradation, B Ketoadipate pathway in Janthinobacterium agaricidamnosum NBRC 102515 DSM 9628
Subsystem of EMBL GEMs Janthinobacterium agaricidamnosum NBRC 102515 DSM 9628, a genome-scale metabolic model of Janthinobacterium agaricidamnosum NBRC 102515 DSM 9628. It holds 5 reactions and 5 genes.
The model file names no subsystems; reactions are grouped by the subsystem or pathway that their identifiers have in BiGG, VMH, KEGG or MetaCyc, so a group may be only a fragment of its pathway.

- O2 + 3,4-Dihydroxybenzoate -> 2 H+ + Cis,cis-Butadiene-1,2,4-tricarboxylate in the cytosol. Protocatechuate 3 4 dioxygenase (EC 1.13.11.3), no gene assigned.
- H+ + Cis,cis-Butadiene-1,2,4-tricarboxylate -> 4-Carboxymuconolactone in the cytosol. MUCCY kt (EC 5.5.1.2), encoded by WP_038489508.1.
- H+ + 4-Carboxymuconolactone -> CO2 + 5-Oxo-4,5-dihydrofuran-2-acetate in the cytosol. 4CMLCL kt (EC 4.1.1.44), encoded by WP_038489505.1.
- H2O + 5-Oxo-4,5-dihydrofuran-2-acetate -> H+ + 3-Oxoadipate in the cytosol. 3-oxoadipate enol-lactone hydrolase (EC 3.1.1.24), encoded by WP_038489505.1 or WP_038500146.1.
- Succinyl-CoA + 3-Oxoadipate -> 3-Oxoadipyl-CoA + Succinate in the cytosol. 3-oxoadipate CoA-transferase (EC 2.8.3.6), encoded by WP_038487894.1 and WP_038487896.1.

Genes: WP_038487894.1, WP_038487896.1, WP_038489505.1, WP_038489508.1, WP_038500146.1